One subsystem of EMBL GEMs Legionella waltersii ATCC 51914, a genome-scale metabolic model of Legionella waltersii ATCC 51914: 4 reactions and 3 genes.
The model file names no subsystems; reactions are grouped by the subsystem or pathway that their identifiers have in BiGG, VMH, KEGG or MetaCyc, so a group may be only a fragment of its pathway.

1. 4 Hydroxyphenylpyruvateoxygen oxidoreductase, EC 1.13.11.27
   3-(4-Hydroxyphenyl)pyruvate + O2 -> CO2 + Homogentisate  (cytosol)
   Genes: WP_058481371.1

2. Homogentisateoxygen 1 2 oxidoreductase  decyclizing, EC 1.13.11.5
   O2 + Homogentisate -> H+ + 4 Maleylacetoacetate  (cytosol)
   Genes: WP_058479685.1

3. Maleylacetoacetate isomerase, EC 5.2.1.2
   4 Maleylacetoacetate -> 4 Fumarylacetoacetate  (cytosol)
   Genes: WP_058481373.1

4. Fumarylacetoacetase, EC 3.7.1.2
   H2O + 4 Fumarylacetoacetate -> Acetoacetate + Fumarate + H+  (cytosol)

Subsystem: Tyrosine metabolism